Pathway: Vancomycin resistance - Yoonia phaeophyticola
KEGG pathway yphy01502
Organism: Yoonia phaeophyticola (Prokaryotes > Bacteria > Alphaproteobacteria > Yoonia)
Genes are placed on KEGG's reference pathway by orthology. The organism may not use every step.
Class: Human Diseases > Drug resistance: antimicrobial

## Genes
  AABB29_10980: D-alanine--D-alanine ligase [K01921; EC 6.3.2.4]
  alr (AABB29_14295): (GenBank) alanine racemase [K01775; EC 5.1.1.1]
  murF (AABB29_10905): (GenBank) UDP-N-acetylmuramoyl-tripeptide--D-alanyl-D-alanine ligase [K01929; EC 6.3.2.10]
  mraY (AABB29_10910): (GenBank) phospho-N-acetylmuramoyl-pentapeptide-transferase [K01000; EC 2.7.8.13]
  AABB29_10940: UDP-N-acetylglucosamine--N-acetylmuramyl-(pentapeptide) pyrophosphoryl-undecaprenol N-acetylglucosamine transferase [K02563; EC 2.4.1.227]
